Pyridoxal 5'-phosphate salvage in Trema andersonii

Class: Cofactor metabolism. Proteins placed by automatic annotation (unreviewed entries).

Sub-pathway: pyridoxal 5'-phosphate from pyridoxamine 5'-phosphate
Step 1 of 1: NAD(P)H-hydrate epimerase (EC 5.1.99.6). Genes: PanWU01x14_130940 (A0A2P5CQU8)
  (6R)-NADPHX = (6S)-NADPHX [RHEA:32227]
  (6R)-NADHX = (6S)-NADHX [RHEA:32215]

Not placed at a step:
Other members. Genes: PanWU01x14_198700 (A0A2P5BYV0)
